Organism: Hoylesella loescheii DSM 19665 = JCM 12249 = ATCC 15930. Proteins placed by automatic annotation (unreviewed entries).

Sub-pathway: acetyl-CoA from acetate
Step 1 of 2: acetate kinase (EC 2.7.2.1). Genes: ackA (HMPREF1991_01283, A0A069QIF0)
  acetate + ATP = acetyl phosphate + ADP [RHEA:11352]

Pathway: acetyl-CoA biosynthesis (metabolic intermediate biosynthesis) in Hoylesella loescheii DSM 19665 = JCM 12249 = ATCC 15930.
